Organism: Chenopodium quinoa
Source: MapMan bin assignment (MapMan store resource 546)

Genes assigned to this bin (2):
- aur62008872-ra
- aur62031837-ra

MapMan bin: Carbohydrate metabolism > nucleotide sugar biosynthesis > UDP-D-glucuronic acid biosynthesis > myo-inositol oxidation pathway (MIOP) > D-glucuronic acid kinase
Identifier: 3.13.3.2.2
Parent bin: Carbohydrate metabolism > nucleotide sugar biosynthesis > UDP-D-glucuronic acid biosynthesis > myo-inositol oxidation pathway (MIOP)
